A KEGG organism pathway
Organism: Corynebacterium phocae (Prokaryotes > Bacteria > Actinomycetota > Corynebacterium)
The steps and any description are KEGG's general ones. This genome's genes are matched to them by orthology.

[Reaction sequence 1]
Step 1: Tetrahydrofolate <=> 5,10-Methylenetetrahydrofolate. 5,10-Methylenetetrahydrofolate + Glycine + H2O <=> Tetrahydrofolate + L-Serine (R00945, EC 2.1.2.1). Catalysed by glycine hydroxymethyltransferase: CPHO_08110.
Step 2: 5,10-Methylenetetrahydrofolate <=> 5,10-Methenyltetrahydrofolate. 5,10-Methylenetetrahydrofolate + NADP+ <=> 5,10-Methenyltetrahydrofolate + NADPH (R01220, EC 1.5.1.5). Catalysed by methylenetetrahydrofolate dehydrogenase (NADP+) / methenyltetrahydrofolate cyclohydrolase: CPHO_09990.
Step 3: 5,10-Methenyltetrahydrofolate <=> 10-Formyltetrahydrofolate. 5,10-Methenyltetrahydrofolate + H2O <=> 10-Formyltetrahydrofolate + H+ (R01655, EC 3.5.4.9). Catalysed by methylenetetrahydrofolate dehydrogenase (NADP+) / methenyltetrahydrofolate cyclohydrolase: CPHO_09990.
Step 4: 10-Formyltetrahydrofolate <=> Tetrahydrofolate. Tetrahydrofolate + Formate + ATP <=> ADP + Orthophosphate + 10-Formyltetrahydrofolate (R00943, EC 6.3.4.3). Catalysed by formate--tetrahydrofolate ligase: CPHO_06060.

[Further reactions]
* Tetrahydrofolate <=> 5,10-Methylenetetrahydrofolate. [Protein]-S8-aminomethyldihydrolipoyllysine + Tetrahydrofolate <=> Dihydrolipoylprotein + 5,10-Methylenetetrahydrofolate + Ammonia (R04125, EC 2.1.2.10). Catalysed by glycine cleavage system T protein (aminomethyltransferase): CPHO_04030.
* 5,10-Methylenetetrahydrofolate <=> Dihydrofolate. dUMP + 5,10-Methylenetetrahydrofolate <=> Dihydrofolate + dTMP (R02101, EC 2.1.1.45). Catalysed by thymidylate synthase: CPHO_09095.
* Dihydrofolate <=> Tetrahydrofolate. Tetrahydrofolate + NAD+ <=> Dihydrofolate + NADH + H+ (R00936, EC 1.5.1.3). Catalysed by dihydrofolate reductase: CPHO_09100.
* Dihydrofolate <=> Tetrahydrofolate. Tetrahydrofolate + NADP+ <=> Dihydrofolate + NADPH + H+ (R00939, EC 1.5.1.3). Catalysed by dihydrofolate reductase: CPHO_09100.
* 5,10-Methylenetetrahydrofolate <=> Tetrahydrofolate. 5,10-Methylenetetrahydrofolate + dUMP + NADPH + H+ <=> Tetrahydrofolate + dTMP + NADP+ (R06613, EC 2.1.1.148). Catalysed by thymidylate synthase (FAD): CPHO_04970.
* 5,10-Methylenetetrahydrofolate => 5-Methyltetrahydrofolate. 5-Methyltetrahydrofolate + NAD+ <=> 5,10-Methylenetetrahydrofolate + NADH + H+ (R07168, EC 1.5.1.54). Catalysed by methylenetetrahydrofolate reductase (NADH): CPHO_00105.
* 5,10-Methenyltetrahydrofolate => Folinic acid. Folinic acid <=> 5,10-Methenyltetrahydrofolate + H2O (R02300, EC 2.1.2.10). Catalysed by glycine cleavage system T protein (aminomethyltransferase): CPHO_04030.
* Folinic acid => 5,10-Methenyltetrahydrofolate. ATP + Folinic acid + H+ <=> ADP + Orthophosphate + 5,10-Methenyltetrahydrofolate (R02301, EC 6.3.3.2). Catalysed by 5-formyltetrahydrofolate cyclo-ligase: CPHO_08770.
* 5,10-Methenyltetrahydrofolate => Tetrahydrofolate. 5'-Phosphoribosylglycinamide + 5,10-Methenyltetrahydrofolate + H2O <=> 5'-Phosphoribosyl-N-formylglycinamide + Tetrahydrofolate (R04326, EC 2.1.2.2). Catalysed by phosphoribosylglycinamide formyltransferase 1: CPHO_08860.
* 10-Formyltetrahydrofolate => Tetrahydrofolate. L-Methionyl-tRNA + 10-Formyltetrahydrofolate <=> Tetrahydrofolate + N-Formylmethionyl-tRNA (R03940, EC 2.1.2.9). Catalysed by methionyl-tRNA formyltransferase: CPHO_05745.
* 10-Formyltetrahydrofolate <=> Tetrahydrofolate. 10-Formyltetrahydrofolate + 5'-Phosphoribosylglycinamide <=> Tetrahydrofolate + 5'-Phosphoribosyl-N-formylglycinamide (R04325, EC 2.1.2.2). Catalysed by phosphoribosylglycinamide formyltransferase 1: CPHO_08860.
* 10-Formyltetrahydrofolate <=> Tetrahydrofolate. 10-Formyltetrahydrofolate + 1-(5'-Phosphoribosyl)-5-amino-4-imidazolecarboxamide <=> Tetrahydrofolate + 1-(5'-Phosphoribosyl)-5-formamido-4-imidazolecarboxamide (R04560, EC 2.1.2.3). Catalysed by phosphoribosylaminoimidazolecarboxamide formyltransferase / IMP cyclohydrolase: purH (CPHO_08855).
* Folate => Tetrahydrofolate. Tetrahydrofolate + 2 NAD+ <=> Folate + 2 NADH + 2 H+ (R00937, EC 1.5.1.3). Catalysed by dihydrofolate reductase: CPHO_09100.
* Folate => Tetrahydrofolate. Tetrahydrofolate + 2 NADP+ <=> Folate + 2 NADPH + 2 H+ (R00940, EC 1.5.1.3). Catalysed by dihydrofolate reductase: CPHO_09100.
* Folate <=> Dihydrofolate. Dihydrofolate + NAD+ <=> Folate + NADH + H+ (R02235, EC 1.5.1.3). Catalysed by dihydrofolate reductase: CPHO_09100.
* Folate <=> Dihydrofolate. Dihydrofolate + NADP+ <=> Folate + NADPH + H+ (R02236, EC 1.5.1.3). Catalysed by dihydrofolate reductase: CPHO_09100.

Name of this pathway: One carbon pool by folate - Corynebacterium phocae
KEGG pathway cpho00670
Class: Metabolism > Metabolism of cofactors and vitamins

[Modules complete in this genome]
* Tetrahydrofolate biosynthesis, GTP => THF (M00126)
* C1-unit interconversion, prokaryotes (M00140)
* Glycine cleavage system (M00621)
